Organism: Trifolium pratense
Source: PlantRegMap
Method: promoter motif matches that lie in conserved elements or pass the FunTFBS conservation filter

Targets with a functional binding site (FunTFBS) (28):
Tp57577_TGAC_v2_gene10237, Tp57577_TGAC_v2_gene10703, Tp57577_TGAC_v2_gene1105, Tp57577_TGAC_v2_gene11553, Tp57577_TGAC_v2_gene11960, Tp57577_TGAC_v2_gene1219, Tp57577_TGAC_v2_gene12544, Tp57577_TGAC_v2_gene13736, Tp57577_TGAC_v2_gene15103, Tp57577_TGAC_v2_gene15549, Tp57577_TGAC_v2_gene20159, Tp57577_TGAC_v2_gene21462, Tp57577_TGAC_v2_gene22246, Tp57577_TGAC_v2_gene23715, Tp57577_TGAC_v2_gene23860, Tp57577_TGAC_v2_gene29856, Tp57577_TGAC_v2_gene30412, Tp57577_TGAC_v2_gene30501, Tp57577_TGAC_v2_gene33273, Tp57577_TGAC_v2_gene34099, Tp57577_TGAC_v2_gene37671, Tp57577_TGAC_v2_gene4032, Tp57577_TGAC_v2_gene5203, Tp57577_TGAC_v2_gene6130, Tp57577_TGAC_v2_gene694,
Tp57577_TGAC_v2_gene8271, Tp57577_TGAC_v2_gene9891, Tp57577_TGAC_v2_gene9899

Targets with a motif in a conserved element (129):
Tp57577_TGAC_v2_gene37561, Tp57577_TGAC_v2_gene29065, Tp57577_TGAC_v2_gene13118, Tp57577_TGAC_v2_gene2099, Tp57577_TGAC_v2_gene4769, Tp57577_TGAC_v2_gene3103, Tp57577_TGAC_v2_gene1650, Tp57577_TGAC_v2_gene13317, Tp57577_TGAC_v2_gene2903, Tp57577_TGAC_v2_gene22817, Tp57577_TGAC_v2_gene22756, Tp57577_TGAC_v2_gene12746, Tp57577_TGAC_v2_gene21673, Tp57577_TGAC_v2_gene6607, Tp57577_TGAC_v2_gene35414, Tp57577_TGAC_v2_gene5067, Tp57577_TGAC_v2_gene38393, Tp57577_TGAC_v2_gene10072, Tp57577_TGAC_v2_gene1342, Tp57577_TGAC_v2_gene37566, Tp57577_TGAC_v2_gene33436, Tp57577_TGAC_v2_gene13107, Tp57577_TGAC_v2_gene26315, Tp57577_TGAC_v2_gene20742, Tp57577_TGAC_v2_gene36629,
Tp57577_TGAC_v2_gene34827, Tp57577_TGAC_v2_gene12894, Tp57577_TGAC_v2_gene8865, Tp57577_TGAC_v2_gene20068, Tp57577_TGAC_v2_gene23492, Tp57577_TGAC_v2_gene29872, Tp57577_TGAC_v2_gene26004, Tp57577_TGAC_v2_gene6386, Tp57577_TGAC_v2_gene1616, Tp57577_TGAC_v2_gene17341, Tp57577_TGAC_v2_gene38323, Tp57577_TGAC_v2_gene17841, Tp57577_TGAC_v2_gene14636, Tp57577_TGAC_v2_gene15091, Tp57577_TGAC_v2_gene39209, Tp57577_TGAC_v2_gene38193, rps3, Tp57577_TGAC_v2_gene10526, Tp57577_TGAC_v2_gene8528, Tp57577_TGAC_v2_gene6733, Tp57577_TGAC_v2_gene31351, Tp57577_TGAC_v2_gene13895, Tp57577_TGAC_v2_gene23594, Tp57577_TGAC_v2_gene27334, Tp57577_TGAC_v2_gene34273,
Tp57577_TGAC_v2_gene2967, Tp57577_TGAC_v2_gene21189, Tp57577_TGAC_v2_gene27015, Tp57577_TGAC_v2_gene6462, Tp57577_TGAC_v2_gene6053, Tp57577_TGAC_v2_gene6461, Tp57577_TGAC_v2_gene3720, Tp57577_TGAC_v2_gene14170, Tp57577_TGAC_v2_gene13153, Tp57577_TGAC_v2_gene36606, Tp57577_TGAC_v2_gene25019, Tp57577_TGAC_v2_gene6165, Tp57577_TGAC_v2_gene22440, Tp57577_TGAC_v2_gene19473, Tp57577_TGAC_v2_gene30561, Tp57577_TGAC_v2_gene2862, Tp57577_TGAC_v2_gene14028, Tp57577_TGAC_v2_gene16693, Tp57577_TGAC_v2_gene9093, Tp57577_TGAC_v2_gene11244, Tp57577_TGAC_v2_gene13040, Tp57577_TGAC_v2_gene32839, Tp57577_TGAC_v2_gene6467, Tp57577_TGAC_v2_gene21608, Tp57577_TGAC_v2_gene2907,
Tp57577_TGAC_v2_gene36760, Tp57577_TGAC_v2_gene38614, Tp57577_TGAC_v2_gene2716, Tp57577_TGAC_v2_gene26336, Tp57577_TGAC_v2_gene5043, Tp57577_TGAC_v2_gene6407, Tp57577_TGAC_v2_gene9569, Tp57577_TGAC_v2_gene25937, Tp57577_TGAC_v2_gene24412, Tp57577_TGAC_v2_gene24658, Tp57577_TGAC_v2_gene3766, Tp57577_TGAC_v2_gene31937, Tp57577_TGAC_v2_gene9615, Tp57577_TGAC_v2_gene12432, Tp57577_TGAC_v2_gene4102, Tp57577_TGAC_v2_gene36776, Tp57577_TGAC_v2_gene3144, Tp57577_TGAC_v2_gene34892, Tp57577_TGAC_v2_gene26849, Tp57577_TGAC_v2_gene8608, Tp57577_TGAC_v2_gene679, Tp57577_TGAC_v2_gene31969, Tp57577_TGAC_v2_gene19148, Tp57577_TGAC_v2_gene16776, Tp57577_TGAC_v2_gene33435,
Tp57577_TGAC_v2_gene17259, Tp57577_TGAC_v2_gene16709, Tp57577_TGAC_v2_gene4601, Tp57577_TGAC_v2_gene28722, Tp57577_TGAC_v2_gene23363, Tp57577_TGAC_v2_gene1527, Tp57577_TGAC_v2_gene25273, Tp57577_TGAC_v2_gene26167, Tp57577_TGAC_v2_gene20145, Tp57577_TGAC_v2_gene37586, Tp57577_TGAC_v2_gene16299, Tp57577_TGAC_v2_gene27681, Tp57577_TGAC_v2_gene39001, Tp57577_TGAC_v2_gene25939, Tp57577_TGAC_v2_gene21297, Tp57577_TGAC_v2_gene8125, Tp57577_TGAC_v2_gene16028, Tp57577_TGAC_v2_gene4323, Tp57577_TGAC_v2_gene4699, Tp57577_TGAC_v2_gene34699, Tp57577_TGAC_v2_gene13999, Tp57577_TGAC_v2_gene20221, Tp57577_TGAC_v2_gene20964, Tp57577_TGAC_v2_gene13886, Tp57577_TGAC_v2_gene11969,
Tp57577_TGAC_v2_gene32746, Tp57577_TGAC_v2_gene18843, Tp57577_TGAC_v2_gene10017, Tp57577_TGAC_v2_gene14348

Regulon: Tp57577_TGAC_v2_gene23152 targets
